Organism: Miscanthus sinensis
Source: MapMan bin assignment (PLAZA 5.0)

Genes assigned to this bin (4):
Misin05G309200, Misin06G078100, Misin06G300800, Misin17G179600

MapMan bin: Lipid metabolism > fatty acid biosynthesis > fatty acid desaturation > electron supply > NADH:cytochrome-b5 reductase (CBR1)
Identifier: 5.1.7.1.1
Parent bin: Lipid metabolism > fatty acid biosynthesis > fatty acid desaturation > electron supply
